Organism: Solanum lycopersicum
Source: MapMan bin assignment (PLAZA 5.0)

Genes assigned to this bin (2):
- LOC101247282 (26S rRNA (cytosine-C(5))-methyltransferase NOP2B-like)
- LOC101256604 (26S rRNA (cytosine-C(5))-methyltransferase NOP2B)

MapMan bin: Protein biosynthesis > ribosome biogenesis > large ribosomal subunit (LSU) > LSU processome > 60S ribosomal subunit cytoplasmic maturation > maturation factor (OLI2)
Identifier: 17.1.2.2.3.6
Parent bin: Protein biosynthesis > ribosome biogenesis > large ribosomal subunit (LSU) > LSU processome > 60S ribosomal subunit cytoplasmic maturation
